Organism: Mus musculus (translated from human by orthology)

Regulation collected from pathway and interaction resources:
Signalling regulators without a cited paper, each acts on [this gene product]: Slurp1, Slurp2 [CellChatDB]
Ascl1 (Achaete-scute homolog 1) induces transcription of [this gene product] [TRRUST, DoRothEA confidence D; PMID 20124469]

Target: Chrna5
Identifier: Q2MKA5
Protein name: Neuronal acetylcholine receptor subunit alpha-5